A KEGG organism pathway
Organism: Felis catus (domestic cat) (Eukaryotes > Animals > Mammals > Carnivora)
Projected from a reference pathway through KEGG orthologs, so not all of it need apply to this organism.

Interactions and regulation (reference wiring, genes placed by orthology)
  TLR4 indirectly activates TICAM1.
  TICAM1 indirectly induces expression of IFNB1, CCL5 and MCP-1.
  IFNG activates IFNGR1/IFNGR2.
  IFNGR1/IFNGR2 indirectly activates NOS2.
  TNF activates TNFRSF1A.
  TNFRSF1A indirectly activates NOS2.
  The complex of TLR6 + TLR2 activates MYD88.
  MYD88 activates IRAK1/IRAK4.
  MYD88 indirectly activates NOS2.
  IRAK1/IRAK4 activates TRAF6.
  TRAF6 indirectly activates MAP2K4 and IKBKG/CHUK/IKBKB.
  TRAF6 indirectly activates MAPK1/MAPK3 and MAPK13 group (MAPK13, MAPK14, MAPK11, MAPK12) by phosphorylation.
  MAP2K4 activates MAPK9/MAPK8/MAPK10 by phosphorylation.
  MAPK9/MAPK8/MAPK10 activates FOS/JUN by phosphorylation.
  FOS/JUN induces expression of IFNB1, CCL5, MCP-1, TNF, IL12A/IL12B, IL6, CXCL8/101093854 [IL8] and 100302540 [CCL3]/101081091 [CCL3].
  MAPK13 group activates FOS/JUN.
  MAPK13 group indirectly activates PPP2R1B group (PPP2R1B, PPP2R1A, PPP2R2B, PPP2R2D, PPP2R2C, PPP2R2A, PPP2CB, PPP2CA).
  PPP2R1B group inhibits IRAK1/IRAK4 by dephosphorylation.
  MAPK1/MAPK3 activates FOS/JUN.
  IKBKG/CHUK/IKBKB phosphorylates NFKBIA.
  NFKBIA dissociates from NFKB1/RELA.
  NFKB1/RELA activates PPP2R1B group.
  NFKB1/RELA induces expression of IL1B.
  TLR9 activates MYD88.
  CALR inhibits C1QA/C1QB/C1QC.
  IL10 indirectly inhibits NOS2.
  TGFB1/TGFB2/TGFB3 indirectly inhibits NOS2.
  ACE/101083124 [ACE] inhibits KNG1.
  KNG1 activates 101082667 [BDKRB2].
  101082667 [BDKRB2] activates GNAQ group (GNAQ, GNA11, GNA14, GNA15).
  GNAQ group indirectly activates PLCB4 group (PLCB4, PLCB2, PLCB1, PLCB3).
  GNAI2 group (GNAI2, GNAI1, GNAI3, GNAO1) indirectly activates PLCB4 group.
  GNAL/101098453 [GNAS]/102900772 [GNAS] indirectly activates ADCY1.
  PIK3R1 group (PIK3R1, PIK3R3, PIK3R2, PIK3CB, PIK3CD, PIK3CA) activates AKT2/AKT1/AKT3 via Phosphatidylinositol-3,4,5-trisphosphate.
  FASLG activates FAS.
  FAS activates FADD.
  FADD activates CASP8.
  FADD binds CFLAR.
  CFLAR inhibits CASP8.
  TNFRSF1A indirectly activates FADD.
  The complex of TGFBR1 + TGFBR2 activates SMAD2 by phosphorylation.
  SMAD2 induces expression of SERPINE1.
  FAS indirectly activates CASP8.
  CASP8 indirectly activates NFKBIA.
  NFKB1/RELA induces expression of IL2.
  The complex of 111559549 [TRBV] + CD3D group (CD3D, CD3E, CD3G, CD247) indirectly activates CASP8.

Genes
  PIK3CB (101091892): LOW QUALITY PROTEIN: phosphatidylinositol 4,5-bisphosphate 3-kinase catalytic subunit beta isoform [K00922; EC 2.7.1.153]
  PIK3CD (101094274): phosphatidylinositol 4,5-bisphosphate 3-kinase catalytic subunit delta isoform isoform X1 [K00922; EC 2.7.1.153]
  PIK3CA (101097413): phosphatidylinositol 4,5-bisphosphate 3-kinase catalytic subunit alpha isoform [K00922; EC 2.7.1.153]
  101083124: angiotensin-converting enzyme-like protein Ace3 [K01283; EC 3.4.15.1]
  ACE (101094061): angiotensin-converting enzyme isoform X1 [K01283; EC 3.4.15.1]
  FADD (101087871): FAS-associated death domain protein [K02373]
  NFKB1 (100142683): nuclear factor NF-kappa-B p105 subunit isoform X1 [K02580]
  PIK3R1 (100271864): phosphatidylinositol 3-kinase regulatory subunit alpha isoform X3 [K02649]
  PIK3R3 (101093286): phosphatidylinositol 3-kinase regulatory subunit gamma isoform X1 [K02649]
  PIK3R2 (101093586): phosphatidylinositol 3-kinase regulatory subunit beta [K02649]
  TNF (493755): tumor necrosis factor precursor [K03156]
  TNFRSF1A (493957): tumor necrosis factor receptor superfamily member 1A precursor [K03158]
  TRAF6 (101099750): TNF receptor-associated factor 6 [K03175; EC 2.3.2.27]
  PPP2R1B (101081075): serine/threonine-protein phosphatase 2A 65 kDa regulatory subunit A beta isoform isoform X1 [K03456]
  PPP2R1A (101083726): serine/threonine-protein phosphatase 2A 65 kDa regulatory subunit A alpha isoform [K03456]
  KNG1 (101099143): kininogen-1 isoform X1 [K03898]
  101082667: B2 bradykinin receptor isoform X1 [K03916]
  SERPINE1 (100127105): plasminogen activator inhibitor 1 [K03982]
  C1QA (101096082): complement C1q subcomponent subunit A [K03986]
  C1QB (101096331): complement C1q subcomponent subunit B [K03987]
  C1QC (101094773): complement C1q subcomponent subunit C [K03988]
  101088220: complement C3-like [K03990]
  101088468: complement C3-like [K03990]
  111557813: complement C3-like [K03990]
  PPP2R2B (101084083): serine/threonine-protein phosphatase 2A 55 kDa regulatory subunit B beta isoform isoform X1 [K04354]
  PPP2R2D (101086093): serine/threonine-protein phosphatase 2A 55 kDa regulatory subunit B delta isoform [K04354]
  PPP2R2C (101091784): protein phosphatase 2, regulatory subunit B, gamma isoform X2 [K04354]
  PPP2R2A (101099546): serine/threonine-protein phosphatase 2A 55 kDa regulatory subunit B alpha isoform isoform X1 [K04354]
  MAPK1 (101087614): mitogen-activated protein kinase 1 [K04371; EC 2.7.11.24]
  MAPK3 (101087958): mitogen-activated protein kinase 3 [K04371; EC 2.7.11.24]
  FOS (493935): proto-oncogene c-Fos [K04379]
  PPP2CB (101094667): serine/threonine-protein phosphatase 2A catalytic subunit beta isoform [K04382; EC 3.1.3.16]
  PPP2CA (101099271): serine/threonine-protein phosphatase 2A catalytic subunit alpha isoform [K04382; EC 3.1.3.16]
  TGFBR2 (101091725): TGF-beta receptor type-2 [K04388; EC 2.7.11.30]
  FASLG (493945): tumor necrosis factor ligand superfamily member 6 [K04389]
  FAS (493881): tumor necrosis factor receptor superfamily member 6 precursor [K04390]
  CASP8 (100142684): caspase-8 isoform X1 [K04398; EC 3.4.22.61]
  MAP2K4 (101086432): dual specificity mitogen-activated protein kinase kinase 4 isoform X1 [K04430; EC 2.7.12.2]
  MAPK9 (101084765): mitogen-activated protein kinase 9 isoform X1 [K04440; EC 2.7.11.24]
  MAPK8 (101091310): mitogen-activated protein kinase 8 isoform X1 [K04440; EC 2.7.11.24]
  MAPK10 (101101463): mitogen-activated protein kinase 10 isoform X1 [K04440; EC 2.7.11.24]
  MAPK13 (101091536): mitogen-activated protein kinase 13 isoform X1 [K04441; EC 2.7.11.24]
  MAPK14 (101101135): mitogen-activated protein kinase 14 isoform X1 [K04441; EC 2.7.11.24]
  MAPK11 (105260786): mitogen-activated protein kinase 11 isoform X1 [K04441; EC 2.7.11.24]
  MAPK12 (111556320): mitogen-activated protein kinase 12 [K04441; EC 2.7.11.24]
  JUN (101097261): transcription factor AP-1 [K04448]
  AKT2 (100499544): RAC-beta serine/threonine-protein kinase isoform X1 [K04456; EC 2.7.11.1]
  AKT1 (101087931): RAC-alpha serine/threonine-protein kinase [K04456; EC 2.7.11.1]
  AKT3 (101092818): RAC-gamma serine/threonine-protein kinase isoform X2 [K04456; EC 2.7.11.1]
  CHUK (101095617): inhibitor of nuclear factor kappa-B kinase subunit alpha isoform X1 [K04467; EC 2.7.11.10]
  SMAD2 (101087179): mothers against decapentaplegic homolog 2 isoform X1 [K04500]
  IL1B (768274): interleukin-1 beta precursor [K04519]
  GNAO1 (101101353): guanine nucleotide-binding protein G(o) subunit alpha isoform X2 [K04534]
  GNAI2 (101089679): guanine nucleotide-binding protein G(i) subunit alpha-2 [K04630]
  GNAI1 (101092837): guanine nucleotide-binding protein G(i) subunit alpha-1 isoform X1 [K04630]
  GNAI3 (101100320): guanine nucleotide-binding protein G(k) subunit alpha [K04630]
  101098453: LOW QUALITY PROTEIN: guanine nucleotide-binding protein G(s) subunit alpha isoforms XLas [K04632]
  102900772: neuroendocrine secretory protein 55 [K04632]
  GNAL (101098171): guanine nucleotide-binding protein G(olf) subunit alpha isoform X2 [K04633]
  GNAQ (101094708): guanine nucleotide-binding protein G(q) subunit alpha isoform X2 [K04634]
  GNA11 (101086541): guanine nucleotide-binding protein subunit alpha-11 [K04635]
  GNA14 (101094457): guanine nucleotide-binding protein subunit alpha-14 isoform X1 [K04636]
  GNA15 (101086789): guanine nucleotide-binding protein subunit alpha-15 [K04637]
  TGFBR1 (101094057): TGF-beta receptor type-1 isoform X1 [K04674; EC 2.7.11.30]
  IFNG (493965): interferon gamma precursor [K04687]
  CFLAR (100142680): CASP8 and FADD-like apoptosis regulator isoform X1 [K04724]
  MYD88 (101087092): myeloid differentiation primary response protein MyD88 [K04729]
  IRAK1 (101090500): interleukin-1 receptor-associated kinase 1 isoform X1 [K04730; EC 2.7.11.1]
  IRAK4 (101100225): interleukin-1 receptor-associated kinase 4 isoform X1 [K04733; EC 2.7.11.1]
  NFKBIA (101090622): NF-kappa-B inhibitor alpha [K04734]
  RELA (101096604): transcription factor p65 [K04735]
  IFNGR1 (101086811): interferon gamma receptor 1 [K05132]
  IFNGR2 (101092286): interferon gamma receptor 2 isoform X1 [K05133]
  IL6 (493687): interleukin-6 precursor [K05405]
  IL12A (493741): interleukin-12 subunit alpha precursor [K05406]
  100302540: chemokine (C-C motif) ligand 3-like precursor [K05408]
  101081091: C-C motif chemokine 3-like [K05408]
  IFNB1 (493849): interferon beta precursor [K05415]
  IL12B (768273): interleukin-12 subunit beta precursor [K05425]
  IL2 (751114): interleukin-2 precursor [K05429]
  IL10 (493683): interleukin-10 precursor [K05443]
  TICAM1 (101082884): TIR domain-containing adapter molecule 1 [K05842]
  PLCB4 (101090005): 1-phosphatidylinositol 4,5-bisphosphate phosphodiesterase beta-4 isoform X1 [K05858; EC 3.1.4.11]
  PLCB2 (101090942): 1-phosphatidylinositol 4,5-bisphosphate phosphodiesterase beta-2 isoform X1 [K05858; EC 3.1.4.11]
  PLCB1 (101092262): 1-phosphatidylinositol 4,5-bisphosphate phosphodiesterase beta-1 isoform X1 [K05858; EC 3.1.4.11]
  PLCB3 (101092961): 1-phosphatidylinositol 4,5-bisphosphate phosphodiesterase beta-3 isoform X1 [K05858; EC 3.1.4.11]
  CD3D (101083107): T-cell surface glycoprotein CD3 delta chain isoform X1 [K06450]
  CD3E (493936): T-cell surface glycoprotein CD3 epsilon chain precursor [K06451]
  CD3G (101089292): T-cell surface glycoprotein CD3 gamma chain [K06452]
  CD247 (101080604): T-cell surface glycoprotein CD3 zeta chain isoform X1 [K06453]
  IKBKB (100142682): inhibitor of nuclear factor kappa-B kinase subunit beta isoform X2 [K07209; EC 2.7.11.10]
  IKBKG (101086544): NF-kappa-B essential modulator isoform X1 [K07210]
  ADCY1 (101101375): adenylate cyclase type 1 [K08041; EC 4.6.1.1]
  CALR (101087384): calreticulin [K08057]
  101093854: interleukin-8-like [K10030]
  CXCL8 (493836): interleukin-8 precursor [K10030]
  TLR2 (493797): toll-like receptor 2 [K10159]
  TLR4 (493698): toll-like receptor 4 precursor [K10160]
  TLR9 (493839): toll-like receptor 9 precursor [K10161]
  TLR6 (493662): toll-like receptor 6 [K10169]
  111559549: uncharacterized protein LOC111559549 [K10785]
  CCL5 (493689): C-C motif chemokine 5 precursor [K12499]
  NOS2 (101087020): nitric oxide synthase, inducible isoform X2 [K13241; EC 1.14.13.39]
  TGFB1 (768263): transforming growth factor beta-1 isoform X2 [K13375]
  TGFB2 (101093414): transforming growth factor beta-2 isoform X2 [K13376]
  TGFB3 (101098469): transforming growth factor beta-3 isoform X1 [K13377]
  MCP-1 (100127112): C-C motif chemokine 2 [K14624]

The pathway described above: Chagas disease - Felis catus (domestic cat)
KEGG pathway fca05142
Class: Human Diseases > Infectious disease: parasitic

Trypanosoma cruzi is an intracellular protozoan parasite that causes Chagas disease, also called American trypanosomiasis. The parasite life cycle involves hematophagous reduviid bugs as vectors. Once parasites enter the host body, they invade diverse host cells including cardiomyocytes. Establishment of infection depends on various parasite molecules such as cruzipain, oligopeptidase B, and trans-sialidase that activate Ca2+ signaling. Internalized parasites escape from the parasitophorous vacuole using secreted pore-forming TcTOX molecule and replicate in the cytosol. Multiplied parasites eventually lyse infected host cells and are released in the circulation. During these events, the parasites manipulate host innate immunity and elicit cardiomyocyte hypertrophy. T lymphocyte responses are also disturbed.
